Pathway: Novobiocin biosynthesis - Alistipes onderdonkii subsp. vulgaris
KEGG pathway aok00401
Organism: Alistipes onderdonkii subsp. vulgaris (Prokaryotes > Bacteria > Bacteroidota > Alistipes)
Projected from a reference pathway through KEGG orthologs, so not all of it need apply to this organism.
Class: Metabolism > Biosynthesis of other secondary metabolites

Reactions:
L-Tyrosine <=> 3-(4-Hydroxyphenyl)pyruvate. L-Tyrosine + 2-Oxoglutarate <=> 3-(4-Hydroxyphenyl)pyruvate + L-Glutamate (R00734, EC 2.6.1.1, 2.6.1.9). Catalysed by aspartate aminotransferase: A3BBH6_05320; histidinol-phosphate aminotransferase: hisC (A3BBH6_26380).
Prephenate => 3-(4-Hydroxyphenyl)pyruvate. Prephenate + NAD+ <=> 3-(4-Hydroxyphenyl)pyruvate + CO2 + NADH + H+ (R01728, EC 1.3.1.12). Catalysed by prephenate dehydrogenase: A3BBH6_21800.
